Organism: Rattus norvegicus (translated from human by orthology)
Evidence: text mining, prediction, high-throughput screens or automatic expansion of pathway diagrams; not curated as such by hand

Text-mined or predicted regulation:
Transcription factors without a cited paper, each regulates transcription of [this gene product]: A0A8I5ZMQ8, E2f4, Ets1, Fos, Gata2, Gata3, Hnf4a, Tfap2c [PAZAR, DoRothEA confidence D]; Irf2 [ReMap, DoRothEA confidence D]

Target: Usp33
Identifier: F1LPJ7